GRMZM2G057386 targets (part 2 of 2)
Zea mays, PlantRegMap

Family: ERF
Method: promoter motif matches that lie in conserved elements or pass the FunTFBS conservation filter

Targets with a motif in a conserved element, continued:
GRMZM2G056608, GRMZM2G056661, GRMZM2G057413, GRMZM2G058481, GRMZM2G058702, GRMZM2G058734, GRMZM2G058754, GRMZM2G058870, GRMZM2G058881, GRMZM2G058948, GRMZM2G059021, GRMZM2G059114, GRMZM2G059252, GRMZM2G059689, GRMZM2G060106, GRMZM2G060109, GRMZM2G060170, GRMZM2G060464, GRMZM2G060541, GRMZM2G061465, GRMZM2G061472, GRMZM2G061602, GRMZM2G061681, GRMZM2G062333, GRMZM2G062635,
GRMZM2G063048, GRMZM2G063279, GRMZM2G063309, GRMZM2G063355, GRMZM2G063369, GRMZM2G063761, GRMZM2G064139, GRMZM2G064212, GRMZM2G064255, GRMZM2G064630, GRMZM2G064804, GRMZM2G064962, GRMZM2G065030, GRMZM2G065176, GRMZM2G065268, GRMZM2G065538, GRMZM2G065971, GRMZM2G066222, GRMZM2G066460, GRMZM2G066469, GRMZM2G066615, GRMZM2G066784, GRMZM2G066961, GRMZM2G067456, GRMZM2G067462,
GRMZM2G068179, GRMZM2G068443, GRMZM2G069099, GRMZM2G069195, GRMZM2G069251, GRMZM2G069254, GRMZM2G069422, GRMZM2G069486, GRMZM2G069649, GRMZM2G070239, GRMZM2G070515, GRMZM2G070562, GRMZM2G070633, GRMZM2G071157, GRMZM2G071405, GRMZM2G072156, GRMZM2G072671, GRMZM2G073359, GRMZM2G073433, GRMZM2G073928, GRMZM2G074248, GRMZM2G074423, GRMZM2G074792, GRMZM2G074811, GRMZM2G074987,
GRMZM2G075101, GRMZM2G075505, GRMZM2G075610, GRMZM2G076049, GRMZM2G076399, GRMZM2G076423, GRMZM2G076602, GRMZM2G076778, GRMZM2G076950, GRMZM2G077054, GRMZM2G077114, GRMZM2G077125, GRMZM2G077258, GRMZM2G077279, GRMZM2G077420, GRMZM2G077437, GRMZM2G077546, GRMZM2G077789, GRMZM2G078090, GRMZM2G078382, GRMZM2G078569, GRMZM2G078890, GRMZM2G079658, GRMZM2G079954, GRMZM2G080139,
GRMZM2G080168, GRMZM2G080176, GRMZM2G080281, GRMZM2G080295, GRMZM2G080375, GRMZM2G080409, GRMZM2G080871, GRMZM2G081105, GRMZM2G081160, GRMZM2G081644, GRMZM2G081826, GRMZM2G081907, GRMZM2G082214, GRMZM2G082227, GRMZM2G082613, GRMZM2G083156, GRMZM2G083262, GRMZM2G083374, GRMZM2G083437, GRMZM2G083572, GRMZM2G083643, GRMZM2G083886, GRMZM2G085089, GRMZM2G085199, GRMZM2G085236,
GRMZM2G085378, GRMZM2G085427, GRMZM2G085604, GRMZM2G085675, GRMZM2G085718, GRMZM2G085747, GRMZM2G086237, GRMZM2G086258, GRMZM2G086876, GRMZM2G087040, GRMZM2G087201, GRMZM2G087233, GRMZM2G087462, GRMZM2G087513, GRMZM2G087570, GRMZM2G087724, GRMZM2G087806, GRMZM2G088231, GRMZM2G088653, GRMZM2G088736, GRMZM2G089119, GRMZM2G089343, GRMZM2G089357, GRMZM2G089361, GRMZM2G089553,
GRMZM2G089673, GRMZM2G089854, GRMZM2G090034, GRMZM2G090122, GRMZM2G090693, GRMZM2G090865, GRMZM2G090910, GRMZM2G091258, GRMZM2G091362, GRMZM2G091558, GRMZM2G091595, GRMZM2G092072, GRMZM2G092232, GRMZM2G092284, GRMZM2G092627, GRMZM2G092666, GRMZM2G092672, GRMZM2G092759, GRMZM2G093291, GRMZM2G093408, GRMZM2G093632, GRMZM2G094074, GRMZM2G094077, GRMZM2G094081, GRMZM2G094490,
GRMZM2G094879, GRMZM2G095078, GRMZM2G095094, GRMZM2G095124, GRMZM2G095611, GRMZM2G095631, GRMZM2G095657, GRMZM2G095689, GRMZM2G095798, GRMZM2G096107, GRMZM2G096123, GRMZM2G096252, GRMZM2G097050, GRMZM2G097103, GRMZM2G097207, GRMZM2G097593, GRMZM2G097728, GRMZM2G097775, GRMZM2G097843, GRMZM2G098088, GRMZM2G098187, GRMZM2G098237, GRMZM2G098712, GRMZM2G099160, GRMZM2G099270,
GRMZM2G099285, GRMZM2G099461, GRMZM2G099542, GRMZM2G099891, GRMZM2G100058, GRMZM2G100288, GRMZM2G100315, GRMZM2G100318, GRMZM2G100452, GRMZM2G100467, GRMZM2G100497, GRMZM2G101149, GRMZM2G101613, GRMZM2G102000, GRMZM2G102160, GRMZM2G102189, GRMZM2G102200, GRMZM2G102471, GRMZM2G102802, GRMZM2G102829, GRMZM2G103055, GRMZM2G103070, GRMZM2G103152, GRMZM2G103599, GRMZM2G104025,
GRMZM2G104147, GRMZM2G104237, GRMZM2G104299, GRMZM2G104516, GRMZM2G104789, GRMZM2G105085, GRMZM2G105498, GRMZM2G105844, GRMZM2G106513, GRMZM2G106526, GRMZM2G106548, GRMZM2G106613, GRMZM2G106653, GRMZM2G107479, GRMZM2G107498, GRMZM2G107688, GRMZM2G107745, GRMZM2G108032, GRMZM2G108267, GRMZM2G108418, GRMZM2G108668, GRMZM2G108686, GRMZM2G108871, GRMZM2G108933, GRMZM2G109032,
GRMZM2G109731, GRMZM2G110063, GRMZM2G110140, GRMZM2G110185, GRMZM2G110289, GRMZM2G110952, GRMZM2G111022, GRMZM2G111228, GRMZM2G111261, GRMZM2G111324, GRMZM2G111637, GRMZM2G111962, GRMZM2G112284, GRMZM2G112285, GRMZM2G112617, GRMZM2G112836, GRMZM2G112954, GRMZM2G113135, GRMZM2G113163, GRMZM2G113257, GRMZM2G113267, GRMZM2G113364, GRMZM2G113453, GRMZM2G113583, GRMZM2G113790,
GRMZM2G114008, GRMZM2G114149, GRMZM2G114184, GRMZM2G114748, GRMZM2G114895, GRMZM2G114930, GRMZM2G115025, GRMZM2G115156, GRMZM2G115198, GRMZM2G115772, GRMZM2G116133, GRMZM2G116279, GRMZM2G116526, GRMZM2G116831, GRMZM2G117022, GRMZM2G117164, GRMZM2G117608, GRMZM2G117680, GRMZM2G117811, GRMZM2G117836, GRMZM2G118019, GRMZM2G118362, GRMZM2G118462, GRMZM2G118503, GRMZM2G118534,
GRMZM2G118636, GRMZM2G119287, GRMZM2G120432, GRMZM2G120563, GRMZM2G121123, GRMZM2G121186, GRMZM2G121208, GRMZM2G121460, GRMZM2G121516, GRMZM2G122116, GRMZM2G122223, GRMZM2G122706, GRMZM2G122810, GRMZM2G122897, GRMZM2G123212, GRMZM2G123277, GRMZM2G123305, GRMZM2G123495, GRMZM2G123527, GRMZM2G123537, GRMZM2G123660, GRMZM2G123796, GRMZM2G123909, GRMZM2G123977, GRMZM2G124436,
GRMZM2G124495, GRMZM2G124972, GRMZM2G125544, GRMZM2G125768, GRMZM2G126856, GRMZM2G126913, GRMZM2G127299, GRMZM2G127780, GRMZM2G127844, GRMZM2G128092, GRMZM2G128121, GRMZM2G128176, GRMZM2G128189, GRMZM2G128485, GRMZM2G128577, GRMZM2G128613, GRMZM2G128688, GRMZM2G129218, GRMZM2G129806, GRMZM2G129843, GRMZM2G130260, GRMZM2G130605, GRMZM2G130790, GRMZM2G131351, GRMZM2G131793,
GRMZM2G132121, GRMZM2G132218, GRMZM2G132284, GRMZM2G132301, GRMZM2G132936, GRMZM2G133121, GRMZM2G133566, GRMZM2G133652, GRMZM2G133749, GRMZM2G133986, GRMZM2G134109, GRMZM2G134162, GRMZM2G134214, GRMZM2G134393, GRMZM2G134424, GRMZM2G134711, GRMZM2G134862, GRMZM2G134982, GRMZM2G135085, GRMZM2G135430, GRMZM2G135477, GRMZM2G136081, GRMZM2G136313, GRMZM2G136465, GRMZM2G137120,
GRMZM2G137236, GRMZM2G137426, GRMZM2G137541, GRMZM2G137582, GRMZM2G137788, GRMZM2G137923, GRMZM2G138686, GRMZM2G138698, GRMZM2G139031, GRMZM2G139035, GRMZM2G139583, GRMZM2G140107, GRMZM2G140355, GRMZM2G140600, GRMZM2G140609, GRMZM2G140811, GRMZM2G140822, GRMZM2G141432, GRMZM2G141480, GRMZM2G141636, GRMZM2G142168, GRMZM2G142927, GRMZM2G143008, GRMZM2G143238, GRMZM2G143246,
GRMZM2G143480, GRMZM2G143767, GRMZM2G144011, GRMZM2G144059, GRMZM2G144483, GRMZM2G144730, GRMZM2G145024, GRMZM2G145504, GRMZM2G146034, GRMZM2G146163, GRMZM2G146209, GRMZM2G146486, GRMZM2G146589, GRMZM2G147288, GRMZM2G147791, GRMZM2G147809, GRMZM2G148022, GRMZM2G148453, GRMZM2G148586, GRMZM2G148896, GRMZM2G148998, GRMZM2G149254, GRMZM2G149683, GRMZM2G149865, GRMZM2G150058,
GRMZM2G150166, GRMZM2G150169, GRMZM2G150374, GRMZM2G150478, GRMZM2G150813, GRMZM2G150834, GRMZM2G150952, GRMZM2G151195, GRMZM2G151738, GRMZM2G151983, GRMZM2G152111, GRMZM2G152436, GRMZM2G152552, GRMZM2G153152, GRMZM2G153212, GRMZM2G153523, GRMZM2G154059, GRMZM2G154119, GRMZM2G154165, GRMZM2G154267, GRMZM2G154574, GRMZM2G155177, GRMZM2G155317, GRMZM2G155332, GRMZM2G155464,
GRMZM2G155561, GRMZM2G155733, GRMZM2G155746, GRMZM2G156033, GRMZM2G156145, GRMZM2G156162, GRMZM2G156174, GRMZM2G156459, GRMZM2G156581, GRMZM2G156713, GRMZM2G156765, GRMZM2G156848, GRMZM2G156983, GRMZM2G157018, GRMZM2G157210, GRMZM2G157310, GRMZM2G157817, GRMZM2G157824, GRMZM2G157929, GRMZM2G158009, GRMZM2G158091, GRMZM2G158216, GRMZM2G158252, GRMZM2G158304, GRMZM2G158359,
GRMZM2G158645, GRMZM2G158647, GRMZM2G158721, GRMZM2G159169, GRMZM2G159475, GRMZM2G159559, GRMZM2G159849, GRMZM2G159950, GRMZM2G160211, GRMZM2G160994, GRMZM2G161459, GRMZM2G161506, GRMZM2G161530, GRMZM2G162200, GRMZM2G162274, GRMZM2G162460, GRMZM2G162467, GRMZM2G162527, GRMZM2G162531, GRMZM2G162727, GRMZM2G163129, GRMZM2G163141, GRMZM2G163195, GRMZM2G163297, GRMZM2G163769,
GRMZM2G163826, GRMZM2G163888, GRMZM2G163925, GRMZM2G164129, GRMZM2G165208, GRMZM2G165355, GRMZM2G166537, GRMZM2G166713, GRMZM2G167568, GRMZM2G167718, GRMZM2G167766, GRMZM2G167941, GRMZM2G168002, GRMZM2G168163, GRMZM2G168170, GRMZM2G168762, GRMZM2G168791, GRMZM2G168809, GRMZM2G168849, GRMZM2G168953, GRMZM2G169000, GRMZM2G169200, GRMZM2G169293, GRMZM2G169593, GRMZM2G169617,
GRMZM2G169642, GRMZM2G169951, GRMZM2G169966, GRMZM2G169998, GRMZM2G170798, GRMZM2G171349, GRMZM2G171518, GRMZM2G171702, GRMZM2G171818, GRMZM2G171912, GRMZM2G172011, GRMZM2G172158, GRMZM2G172342, GRMZM2G173218, GRMZM2G173309, GRMZM2G173321, GRMZM2G173641, GRMZM2G173649, GRMZM2G173863, GRMZM2G174263, GRMZM2G174347, GRMZM2G174370, GRMZM2G174797, GRMZM2G174807, GRMZM2G174860,
GRMZM2G175000, GRMZM2G175419, GRMZM2G175525, GRMZM2G175779, GRMZM2G176576, GRMZM2G176688, GRMZM2G176723, GRMZM2G177072, GRMZM2G177198, GRMZM2G177220, GRMZM2G177781, GRMZM2G178120, GRMZM2G178227, GRMZM2G178546, GRMZM2G178958, GRMZM2G179274, GRMZM2G179411, GRMZM2G179662, GRMZM2G179885, GRMZM2G179976, GRMZM2G180071, GRMZM2G180195, GRMZM2G180234, GRMZM2G180319, GRMZM2G180558,
GRMZM2G180863, GRMZM2G181000, GRMZM2G181030, GRMZM2G181111, GRMZM2G181269, GRMZM2G181507, GRMZM2G300709, GRMZM2G300786, GRMZM2G301387, GRMZM2G301546, GRMZM2G301553, GRMZM2G303465, GRMZM2G303587, GRMZM2G303752, GRMZM2G304274, GRMZM2G304474, GRMZM2G304638, GRMZM2G304657, GRMZM2G304700, GRMZM2G304965, GRMZM2G305124, GRMZM2G305757, GRMZM2G306677, GRMZM2G306935, GRMZM2G307892,
GRMZM2G309950, GRMZM2G310031, GRMZM2G310069, GRMZM2G310175, GRMZM2G310321, GRMZM2G311883, GRMZM2G312081, GRMZM2G312165, GRMZM2G312609, GRMZM2G312693, GRMZM2G313678, GRMZM2G313833, GRMZM2G314133, GRMZM2G314412, GRMZM2G316787, GRMZM2G317021, GRMZM2G317330, GRMZM2G318794, GRMZM2G318942, GRMZM2G319062, GRMZM2G319281, GRMZM2G319435, GRMZM2G320827, GRMZM2G321023, GRMZM2G321404,
GRMZM2G321767, GRMZM2G322351, GRMZM2G322634, GRMZM2G323108, GRMZM2G323309, GRMZM2G323828, GRMZM2G324083, GRMZM2G324090, GRMZM2G324285, GRMZM2G325208, GRMZM2G325804, GRMZM2G327907, GRMZM2G329033, GRMZM2G329146, GRMZM2G329867, GRMZM2G331368, GRMZM2G331652, GRMZM2G331723, GRMZM2G333861, GRMZM2G334338, GRMZM2G335046, GRMZM2G335146, GRMZM2G335359, GRMZM2G335604, GRMZM2G335948,
GRMZM2G336583, GRMZM2G336888, GRMZM2G336962, GRMZM2G337387, GRMZM2G337616, GRMZM2G337815, GRMZM2G339163, GRMZM2G339435, GRMZM2G340527, GRMZM2G342197, GRMZM2G342375, GRMZM2G342424, GRMZM2G342744, GRMZM2G346513, GRMZM2G347583, GRMZM2G347766, GRMZM2G348890, GRMZM2G349376, GRMZM2G350165, GRMZM2G350225, GRMZM2G350319, GRMZM2G350410, GRMZM2G351047, GRMZM2G351239, GRMZM2G351330,
GRMZM2G351423, GRMZM2G352431, GRMZM2G353026, GRMZM2G353301, GRMZM2G353343, GRMZM2G353957, GRMZM2G353990, GRMZM2G354295, GRMZM2G355742, GRMZM2G356204, GRMZM2G356260, GRMZM2G356439, GRMZM2G357399, GRMZM2G357656, GRMZM2G357804, GRMZM2G357926, GRMZM2G358416, GRMZM2G359105, GRMZM2G359304, GRMZM2G359397, GRMZM2G359929, GRMZM2G362306, GRMZM2G362398, GRMZM2G362857, GRMZM2G363583,
GRMZM2G365374, GRMZM2G365677, GRMZM2G366101, GRMZM2G366584, GRMZM2G368238, GRMZM2G368902, GRMZM2G370741, GRMZM2G370863, GRMZM2G371721, GRMZM2G371795, GRMZM2G372180, GRMZM2G372398, GRMZM2G372928, GRMZM2G373329, GRMZM2G373341, GRMZM2G374065, GRMZM2G375531, GRMZM2G375947, GRMZM2G376282, GRMZM2G376595, GRMZM2G376829, GRMZM2G377487, GRMZM2G377595, GRMZM2G377797, GRMZM2G378490,
GRMZM2G378665, GRMZM2G379002, GRMZM2G379005, GRMZM2G379964, GRMZM2G380665, GRMZM2G380777, GRMZM2G381283, GRMZM2G383817, GRMZM2G383854, GRMZM2G384255, GRMZM2G384338, GRMZM2G385182, GRMZM2G386415, GRMZM2G386824, GRMZM2G387381, GRMZM2G387890, GRMZM2G388823, GRMZM2G390041, GRMZM2G390221, GRMZM2G390374, GRMZM2G390432, GRMZM2G390691, GRMZM2G391684, GRMZM2G391833, GRMZM2G392040,
GRMZM2G392224, GRMZM2G392524, GRMZM2G392710, GRMZM2G393146, GRMZM2G394827, GRMZM2G395771, GRMZM2G395844, GRMZM2G396350, GRMZM2G396825, GRMZM2G397754, GRMZM2G399112, GRMZM2G399641, GRMZM2G399877, GRMZM2G401561, GRMZM2G402002, GRMZM2G402307, GRMZM2G402319, GRMZM2G403454, GRMZM2G404377, GRMZM2G404443, GRMZM2G404762, GRMZM2G405185, GRMZM2G406712, GRMZM2G407605, GRMZM2G407626,
GRMZM2G409589, GRMZM2G410293, GRMZM2G410443, GRMZM2G410951, GRMZM2G411288, GRMZM2G411764, GRMZM2G413996, GRMZM2G414043, GRMZM2G414215, GRMZM2G414315, GRMZM2G416935, GRMZM2G417008, GRMZM2G418263, GRMZM2G418432, GRMZM2G419782, GRMZM2G420713, GRMZM2G420786, GRMZM2G421513, GRMZM2G421541, GRMZM2G422190, GRMZM2G422499, GRMZM2G423538, GRMZM2G425683, GRMZM2G426213, GRMZM2G426847,
GRMZM2G426922, GRMZM2G428027, GRMZM2G428096, GRMZM2G428438, GRMZM2G428933, GRMZM2G429128, GRMZM2G429139, GRMZM2G429611, GRMZM2G430680, GRMZM2G431156, GRMZM2G432774, GRMZM2G433624, GRMZM2G433801, GRMZM2G436804, GRMZM2G437460, GRMZM2G438301, GRMZM2G438938, GRMZM2G438963, GRMZM2G438967, GRMZM2G439908, GRMZM2G440349, GRMZM2G441325, GRMZM2G441932, GRMZM2G443180, GRMZM2G443340,
GRMZM2G443345, GRMZM2G443715, GRMZM2G444817, GRMZM2G445059, GRMZM2G445616, GRMZM2G445791, GRMZM2G446050, GRMZM2G446213, GRMZM2G446872, GRMZM2G448054, GRMZM2G448213, GRMZM2G448332, GRMZM2G449019, GRMZM2G450069, GRMZM2G450125, GRMZM2G451792, GRMZM2G452695, GRMZM2G453438, GRMZM2G455476, GRMZM2G455587, GRMZM2G455749, GRMZM2G456123, GRMZM2G456132, GRMZM2G457381, GRMZM2G457612,
GRMZM2G457699, GRMZM2G458035, GRMZM2G459104, GRMZM2G459861, GRMZM2G460864, GRMZM2G461269, GRMZM2G462433, GRMZM2G462803, GRMZM2G463445, GRMZM2G463871, GRMZM2G463904, GRMZM2G465165, GRMZM2G465310, GRMZM2G466265, GRMZM2G466560, GRMZM2G466908, GRMZM2G467086, GRMZM2G467263, GRMZM2G467497, GRMZM2G468367, GRMZM2G468585, GRMZM2G468682, GRMZM2G469162, GRMZM2G469828, GRMZM2G470365,
GRMZM2G470438, GRMZM2G470556, GRMZM2G470671, GRMZM2G470914, GRMZM2G471594, GRMZM2G471670, GRMZM2G471805, GRMZM2G472023, GRMZM2G472226, GRMZM2G472690, GRMZM2G472903, GRMZM2G473697, GRMZM2G473792, GRMZM2G474367, GRMZM2G474537, GRMZM2G474658, GRMZM2G474798, GRMZM2G475305, GRMZM2G475504, GRMZM2G475867, GRMZM2G476000, GRMZM2G476822, GRMZM2G477415, GRMZM2G478929, GRMZM2G479668,
GRMZM2G479987, GRMZM2G481184, GRMZM2G481604, GRMZM2G481888, GRMZM2G488458, GRMZM2G504293, GRMZM2G505380, GRMZM2G515595, GRMZM2G518751, GRMZM2G531052, GRMZM2G531230, GRMZM2G532387, GRMZM2G533389, GRMZM2G537291, GRMZM2G540538, GRMZM2G542272, GRMZM2G543920, GRMZM2G556600, GRMZM2G556667, GRMZM2G563732, GRMZM2G565140, GRMZM2G578314, GRMZM2G700146, GRMZM2G700595, GRMZM2G700839,
GRMZM2G701669, GRMZM2G702059, GRMZM2G703013, GRMZM2G704352, GRMZM5G800380, GRMZM5G801031, GRMZM5G802232, GRMZM5G803490, GRMZM5G803952, GRMZM5G803992, GRMZM5G804773, GRMZM5G804783, GRMZM5G805493, GRMZM5G805526, GRMZM5G806839, GRMZM5G806975, GRMZM5G808350, GRMZM5G808811, GRMZM5G810061, GRMZM5G810756, GRMZM5G811176, GRMZM5G811428, GRMZM5G811567, GRMZM5G813651, GRMZM5G813804,
GRMZM5G815165, GRMZM5G815894, GRMZM5G816228, GRMZM5G818186, GRMZM5G818347, GRMZM5G819212, GRMZM5G820122, GRMZM5G820287, GRMZM5G820617, GRMZM5G820650, GRMZM5G821027, GRMZM5G821551, GRMZM5G822426, GRMZM5G823157, GRMZM5G824439, GRMZM5G824920, GRMZM5G825025, GRMZM5G825076, GRMZM5G825524, GRMZM5G827266, GRMZM5G828312, GRMZM5G829293, GRMZM5G829304, GRMZM5G829396, GRMZM5G829831,
GRMZM5G830596, GRMZM5G831519, GRMZM5G832672, GRMZM5G833054, GRMZM5G833124, GRMZM5G833660, GRMZM5G836182, GRMZM5G837018, GRMZM5G837145, GRMZM5G838496, GRMZM5G839416, GRMZM5G840435, GRMZM5G840487, GRMZM5G841360, GRMZM5G842484, GRMZM5G842508, GRMZM5G843213, GRMZM5G849099, GRMZM5G849919, GRMZM5G850786, GRMZM5G850966, GRMZM5G851026, GRMZM5G852185, GRMZM5G852396, GRMZM5G853066,
GRMZM5G853988, GRMZM5G856297, GRMZM5G856738, GRMZM5G857090, GRMZM5G857724, GRMZM5G858249, GRMZM5G860137, GRMZM5G860152, GRMZM5G860214, GRMZM5G862107, GRMZM5G862643, GRMZM5G863784, GRMZM5G865325, GRMZM5G865811, GRMZM5G866334, GRMZM5G867518, GRMZM5G867831, GRMZM5G868471, GRMZM5G870592, GRMZM5G870629, GRMZM5G871592, GRMZM5G873917, GRMZM5G876616, GRMZM5G878070, GRMZM5G878603,
GRMZM5G880508, GRMZM5G880803, GRMZM5G881649, GRMZM5G882351, GRMZM5G882446, GRMZM5G883601, GRMZM5G883969, GRMZM5G884325, GRMZM5G884466, GRMZM5G884600, GRMZM5G885644, GRMZM5G886177, GRMZM5G886765, GRMZM5G890561, GRMZM5G890865, GRMZM5G890976, GRMZM5G891159, GRMZM5G891295, GRMZM5G891944, GRMZM5G892094, GRMZM5G892361, GRMZM5G892645, GRMZM5G892787, GRMZM5G893649, GRMZM5G894568,
GRMZM5G897546, GRMZM5G897592, GRMZM5G898597, GRMZM5G899386, GRMZM6G073656, GRMZM6G260565, GRMZM6G317966, GRMZM6G441248, GRMZM6G787651, IDP755, mbd117, MIR156k, MIR164g, MIR166a, MIR168b, MIR396c, MIR397a, sbp18, sbp9
